L-serine biosynthesis I

Organism: Amborella trichopoda
Source: AmborellaCyc enzyme list, placed on PMN pathways by enzyme name (computationally predicted pathway/genome database)

Reactions in order:
1. 3-phospho-D-glycerate + NAD+ <=> H+ + 3-phosphooxypyruvate + NADH (EC 1.1.1.95; PGLYCDEHYDROG-RXN)
   enzyme: D-3-phosphoglycerate dehydrogenase, encoded by V1.0_SCAFFOLD00019.218, V1.0_SCAFFOLD00051.59, V1.0_SCAFFOLD00071.186, V1.0_SCAFFOLD00071.187
2. L-glutamate + 3-phosphooxypyruvate <=> O-phospho-L-serine + 2-oxoglutarate (EC 2.6.1.52; PSERTRANSAM-RXN)
   enzyme: 3-phosphoserine aminotransferase, encoded by V1.0_SCAFFOLD00064.107, V1.0_SCAFFOLD00164.4, V1.0_SCAFFOLD00102.11, V1.0_SCAFFOLD00102.15, V1.0_SCAFFOLD00032.273, V1.0_SCAFFOLD05696.1, V1.0_SCAFFOLD00166.8
3. O-phospho-L-serine + H2O => L-serine + phosphate (EC 3.1.3.3; RXN0-5114; location: periplasm (sensu Gram-negative Bacteria), cytosol)
   no enzyme is linked to this step in the database

Genes (11): V1.0_SCAFFOLD00019.218, V1.0_SCAFFOLD00051.59, V1.0_SCAFFOLD00071.186, V1.0_SCAFFOLD00071.187, V1.0_SCAFFOLD00064.107, V1.0_SCAFFOLD00164.4, V1.0_SCAFFOLD00102.11, V1.0_SCAFFOLD00102.15, V1.0_SCAFFOLD00032.273, V1.0_SCAFFOLD05696.1, V1.0_SCAFFOLD00166.8

Identifier: SERSYN-PWY
Pathway class: L-serine Biosynthesis
Linked pathways: 3-phospho-D-glycerate -> glycolysis I (from glucose 6-phosphate); L-serine -> L-tryptophan biosynthesis -> glycine biosynthesis I -> L-cysteine biosynthesis I; 3-phospho-D-glycerate -> Glycolysis
Evidence in the reference record: experimental

Summary (from the reference record of this pathway):
Serine biosynthesis in plants proceeds by two pathways, the so called phosphorylated pathway and the glycolate pathway. In the phosphorylated pathway (depicted here), serine is derived from 3-phosphoglycerate, an intermediate of glycolysis. This pathway also operates in bacteria, yeast, and animals. In the glycolate pathway, which is part of photorespiration (photorespiration), serine is derived from glycolate via glycine. The glycolate pathway dominates in the photosynthetic tissues. Most of the serine produced in this pathway continues with the photorespiration pathway and is returned to Calvin cycle via hydroxypyruvate and glycerate. The phosphorylated pathway is thought to contribute to serine biosynthesis in the dark and in non-photosynthetic tissues. Genes of the phosphorylated pathway are upregulated by high salinity, flood and cold. It indicates that the phosphorylated pathway is also important in supplying serine under environmental stresses.
